Aromatic Compound degradation in Ruegeria halocynthiae MOLA R1 13b
Subsystem of EMBL GEMs Ruegeria halocynthiae MOLA R1 13b, a genome-scale metabolic model of Ruegeria halocynthiae MOLA R1 13b. It holds 6 reactions and 5 genes.
The model file names no subsystems; reactions are grouped by the subsystem or pathway that their identifiers have in BiGG, VMH, KEGG or MetaCyc, so a group may be only a fragment of its pathway.

1. Benzoylsuccinyl-CoA thiolase (BSCT)
   CoA + 4 H+ + O-Succinylbenzoyl-CoA <=> Succinyl-CoA + Benzoyl-CoA  (cytosol)

2. Benzaldehyde dehydrogenase (BZDH), EC 1.2.1.29
   H2O + NAD+ + Benzaldehyde => 2 H+ + NADH + Benzoate  (cytosol)
   Genes: WP_037310244.1

3. Benzoate CoA ligase (BCOALIG), EC 6.2.1.25
   ATP + CoA + 4 H+ + Benzoate => AMP + Diphosphate + Benzoyl-CoA  (cytosol)
   Genes: WP_037312657.1

4. VNDH 2 (VNDH_2), EC 1.2.1.64
   H2O + NAD+ + 4-Hydroxybenzaldehyde => 4-Hydroxybenzoate + 2 H+ + NADH  (cytosol)
   Genes: WP_037310244.1

5. 4-hydroxybenzoate--coenzyme A ligase (BCOALIG2), EC 6.2.1.27
   4-Hydroxybenzoate + ATP + CoA => AMP + Diphosphate + 4 hydroxybenoyl CoA  (cytosol)
   Genes: WP_037312657.1

6. 4-hydroxybenzoylCoA reducatse (4HBZR)
   6 H+ + 4 hydroxybenoyl CoA + Ferredoxin (reduced form 4:2) => H2O + Benzoyl-CoA + Ferredoxin (oxidized form 4:2)  (cytosol)
   Genes: WP_037308988.1 and WP_037308991.1 and WP_037308994.1

Genes: WP_037308988.1, WP_037308991.1, WP_037308994.1, WP_037312657.1, WP_037310244.1